NAD(+) biosynthesis in Novosphingobium chloroacetimidivorans

Class: Cofactor biosynthesis. Proteins placed by automatic annotation (unreviewed entries).

Sub-pathway: iminoaspartate from L-aspartate (oxidase route)
Step 1 of 1: L-aspartate oxidase (EC 1.4.3.16). Genes: HNO88_000927 (A0A7W7NUX6)
  L-aspartate + O2 = iminosuccinate + H2O2 [RHEA:25876]

Sub-pathway: quinolinate from iminoaspartate
Step 1 of 1: quinolinate synthase (EC 2.5.1.72). Genes: nadA (HNO88_002869, A0A7W7KB36)
  iminosuccinate + dihydroxyacetone phosphate = quinolinate + phosphate + 2 H2O + H(+) [RHEA:25888]

Sub-pathway: nicotinate D-ribonucleotide from quinolinate
Step 1 of 1: nicotinate-nucleotide diphosphorylase (carboxylating) (EC 2.4.2.19). Genes: HNO88_001309 (A0A7W7K854)
  nicotinate beta-D-ribonucleotide + CO2 + diphosphate = quinolinate + 5-phospho-alpha-D-ribose 1-diphosphate + 2 H(+) [RHEA:12733]

Sub-pathway: deamido-NAD(+) from nicotinate D-ribonucleotide
Step 1 of 1: nicotinate-nucleotide adenylyltransferase (EC 2.7.7.18). Genes: nadD (HNO88_001073, A0A7W7K7M6)
  nicotinate beta-D-ribonucleotide + ATP + H(+) = deamido-NAD(+) + diphosphate [RHEA:22860]

Sub-pathway: NAD(+) from deamido-NAD(+) (L-Gln route)
Step 1 of 1: NAD(+) synthase (glutamine-hydrolyzing) (EC 6.3.5.1). Genes: nadE (HNO88_001521, A0A7W7NWK6)
  deamido-NAD(+) + L-glutamine + ATP + H2O = L-glutamate + AMP + diphosphate + NAD(+) + H(+) [RHEA:24384]
